Gravity sensing and statolith sedimentation

Organism: Triticum dicoccoides
Source: Plant Reactome R-TDI-9924494; GO: gravitropism (GO:0009630)

Inferred computationally, by protein orthology, from the curated rice pathway; names of forms and residue numbers follow that pathway's proteins.

Part of: Root gravitropism; Shoot gravitropism: development, growth, and architecture of shoot in response to gravity

Steps (the source gives no order; links and order are inferred where one step's product is used by another):

(1) PIN2 [endosome] PIN2 [plasma membrane]
Reaction: Homologues of PIN2 [endosome] → Homologues of PIN2 [plasma membrane]
Activators (+): Homologues of VLN2 [cytosol]
Where:
  Homologues of PIN2 = any of PIN2 (LOC119330402), PIN2 (LOC119338311)
  Homologues of VLN2 = any of VLN2 (TRIDC4BG027600), VLN2 (TRIDC4AG023750)
Followed by: step 2

(2) Auxin efflux transport (plasma membrane)
Reaction: IAA(-) [cytosol] → IAA(-) [periplasmic space]
Enzyme or catalyst: Homologues of PIN2 [plasma membrane]
Where:
  IAA(-) = indole-3-acetate
Follows, from another pathway: Polar auxin transport

Participating genes (4): LOC119330402, LOC119338311, TRIDC4AG023750, TRIDC4BG027600